Protein export - Natronomonas halophila
KEGG pathway nho03060
Organism: Natronomonas halophila (Prokaryotes > Archaea > Methanobacteriota > Natronomonas)
Derived from the reference map by orthology, which does not show that the pathway is active here.
Only part of this genome's gene assignments is listed here.
Class: Genetic Information Processing > Folding, sorting and degradation

[Genes]
ffs (HWV23_04860): signal recognition particle 4.5S RNA [K01983]
secY (HWV23_02925): preprotein translocase subunit SecY [K03076]
ffh (HWV23_07415): signal recognition particle subunit SRP54 [K03106; EC 3.6.5.4]
ftsY (HWV23_06075): fused signal recognition particle receptor [K03110]
